L-arginine biosynthesis in Vibrio ezurae NBRC 102218

Class: Amino-acid biosynthesis. Proteins placed by automatic annotation (unreviewed entries).

Sub-pathway: L-ornithine from N(2)-acetyl-L-ornithine (linear)
Step 1 of 1: acetylornithine deacetylase (EC 3.5.1.16). Genes: argE (VEZ01S_37_01330, U3CR39)
  N(2)-acetyl-L-ornithine + H2O = L-ornithine + acetate [RHEA:15941]

Sub-pathway: N(2)-acetyl-L-ornithine from L-glutamate
Step 1 of 4: amino-acid N-acetyltransferase (EC 2.3.1.1). Genes: argA (VEZ01S_48_00090, U3CIM5)
  L-glutamate + acetyl-CoA = N-acetyl-L-glutamate + CoA + H(+) [RHEA:24292]
Step 2 of 4: acetylglutamate kinase (EC 2.7.2.8). Genes: argB (VEZ01S_37_01350, U3B3R2)
  N-acetyl-L-glutamate + ATP = N-acetyl-L-glutamyl 5-phosphate + ADP [RHEA:14629]
Step 3 of 4: N-acetyl-gamma-glutamyl-phosphate reductase (EC 1.2.1.38). Genes: argC (VEZ01S_37_01340, U3CH80)
  N-acetyl-L-glutamate 5-semialdehyde + phosphate + NADP(+) = N-acetyl-L-glutamyl 5-phosphate + NADPH + H(+) [RHEA:21588]
Step 4 of 4: acetylornithine transaminase (EC 2.6.1.11). Genes: argD (VEZ01S_37_01530, U3CR70)
  N(2)-acetyl-L-ornithine + 2-oxoglutarate = N-acetyl-L-glutamate 5-semialdehyde + L-glutamate [RHEA:18049]

Sub-pathway: carbamoyl phosphate from bicarbonate
Step 1 of 1: carbamoyl-phosphate synthase (glutamine-hydrolyzing) (EC 6.3.5.5). Genes: carA (VEZ01S_38_00810, U3B5I4)
  hydrogencarbonate + L-glutamine + 2 ATP + H2O = carbamoyl phosphate + L-glutamate + 2 ADP + phosphate + 2 H(+) [RHEA:18633]
  L-glutamine + H2O = L-glutamate + NH4(+) [RHEA:15889]
Step 1 of 1: carbamoyl-phosphate synthase (glutamine-hydrolyzing) (EC 6.3.5.5); carbamoyl-phosphate synthase (ammonia) (EC 6.3.4.16). Genes: carB (VEZ01S_38_00820, U3CRI1)
  hydrogencarbonate + L-glutamine + 2 ATP + H2O = carbamoyl phosphate + L-glutamate + 2 ADP + phosphate + 2 H(+) [RHEA:18633]
  hydrogencarbonate + NH4(+) + 2 ATP = carbamoyl phosphate + 2 ADP + phosphate + 2 H(+) [RHEA:18029]

Sub-pathway: L-arginine from L-ornithine and carbamoyl phosphate
Step 2 of 3: argininosuccinate synthase (EC 6.3.4.5). Genes: argG (VEZ01S_37_01360, U3AKW3)
  L-citrulline + L-aspartate + ATP = 2-(N(omega)-L-arginino)succinate + AMP + diphosphate + H(+) [RHEA:10932]
Step 3 of 3: argininosuccinate lyase (EC 4.3.2.1). Genes: argH (VEZ01S_37_01370, U3B558)
  2-(N(omega)-L-arginino)succinate = fumarate + L-arginine [RHEA:24020]

Not placed at a step:
Other members. Genes: argR (VEZ01S_05_01450, U3AFR5), argR (VEZ01S_44_00200, U3B5Z0)
